Pathway: Degradation of flavonoids - Aequorivita ciconiae
KEGG pathway aev00946
Organism: Aequorivita ciconiae (Prokaryotes > Bacteria > Bacteroidota > Aequorivita)
The steps and any description are KEGG's general ones. This genome's genes are matched to them by orthology.
Class: Metabolism > Biosynthesis of other secondary metabolites

Flavonoids are polyphenolic compounds with the C6-C3-C6 skeleton structure. Natural flavonoids, including their O-glycoside and C-glycoside forms, are synthesized as plant secondary metabolites and thus ubiquitously found in foods of plant origin. Because of the potential health benefits of dietary flavonoids, there has been much interest in characterizing the involvement of gut microbiome and identifying key metabolites and their interactions. For example, equol metabolized from soy products is known to have estrogenic activity.

Reactions:
* Daidzin => Daidzein. Daidzin + H2O <=> Daidzein + beta-D-Glucose (R13051, EC 3.2.1.21). Catalysed by beta-glucosidase: EI546_03570.
* Genistin => Genistein. Genistin + H2O <=> Genistein + beta-D-Glucose (R13052, EC 3.2.1.21). Catalysed by beta-glucosidase: EI546_03570.
* Isoquercitrin => Quercetin. Isoquercitrin + H2O <=> Quercetin + beta-D-Glucose (R13065, EC 3.2.1.21). Catalysed by beta-glucosidase: EI546_03570.
* Naringenin 7-O-beta-D-glucoside => Naringenin. Naringenin 7-O-beta-D-glucoside + H2O <=> Naringenin + beta-D-Glucose (R13081, EC 3.2.1.21). Catalysed by beta-glucosidase: EI546_03570.
